Organism: Lichenicola cladoniae. Proteins placed by automatic annotation (unreviewed entries).

Sub-pathway: S-methyl-5-thio-alpha-D-ribose 1-phosphate from S-methyl-5'-thioadenosine (phosphorylase route)
Step 1 of 1: S-methyl-5'-thioadenosine phosphorylase (EC 2.4.2.28). Genes: mtnP (HN018_12195, A0A6M8HQY7)
  S-methyl-5'-thioadenosine + phosphate = 5-(methylsulfanyl)-alpha-D-ribose 1-phosphate + adenine [RHEA:11852]

Sub-pathway: L-methionine from S-methyl-5-thio-alpha-D-ribose 1-phosphate
Step 1 of 6: S-methyl-5-thioribose-1-phosphate isomerase (EC 5.3.1.23). Genes: mtnA (HN018_14700, A0A6M8HRL6)
  5-(methylsulfanyl)-alpha-D-ribose 1-phosphate = 5-(methylsulfanyl)-D-ribulose 1-phosphate [RHEA:19989]
  5-deoxy-alpha-D-ribose 1-phosphate = 5-deoxy-D-ribulose 1-phosphate [RHEA:61296]
Step 2 of 6: methylthioribulose 1-phosphate dehydratase (EC 4.2.1.109). Genes: mtnB (HN018_17325, A0A6M8HSR3)
  5-(methylsulfanyl)-D-ribulose 1-phosphate = 5-methylsulfanyl-2,3-dioxopentyl phosphate + H2O [RHEA:15549]
Step 3 of 6: acireductone synthase (EC 3.1.3.77). Genes: mtnC (HN018_17315, A0A6M8HTS0)
  5-methylsulfanyl-2,3-dioxopentyl phosphate + H2O = 1,2-dihydroxy-5-(methylsulfanyl)pent-1-en-3-one + phosphate [RHEA:21700]
Step 5 of 6: acireductone dioxygenase (Ni(2+)-requiring) (EC 1.13.11.53); acireductone dioxygenase (Fe(2+)-requiring) (EC 1.13.11.54). Genes: mtnD (HN018_17320, A0A6M8HT68)
  1,2-dihydroxy-5-(methylsulfanyl)pent-1-en-3-one + O2 = 3-(methylsulfanyl)propanoate + CO + formate + 2 H(+) [RHEA:14161]
  1,2-dihydroxy-5-(methylsulfanyl)pent-1-en-3-one + O2 = 4-methylsulfanyl-2-oxobutanoate + formate + 2 H(+) [RHEA:24504]

Pathway: L-methionine biosynthesis via salvage pathway (amino-acid biosynthesis) in Lichenicola cladoniae.
